flt4+kdr
Organism: Danio rerio

Ligands in cell-cell communication lists:
1. vegfc: listed by CellChatDB; VEGF signalling; secreted signaling; PMID 16633339
2. vegfd: listed by CellChatDB; VEGF signalling; secreted signaling; PMID 16633340